Yersinia pestis CO92: enzymatic reactions outside pathways, EC 3.9

Source: YPES214092Cyc

Reactions:
- GMP-N-ε-(N-α-acetyl lysine methyl ester) 5'-phosphoramidate + H2O <=> GMP + N-α-acetyl lysine methyl ester (EC 3.9.1; RXN0-4121)
   enzyme: purine nucleoside phosphoramidase, encoded by YPO1611
